coenzyme A biosynthesis I (prokaryotic)

Organism: Camellia sinensis
Source: TeaCyc enzyme list, placed on PMN pathways by enzyme name (computationally predicted pathway/genome database)

Steps:
1. (R)-4'-phosphopantothenate + L-cysteine + CTP => (R)-4'-phosphopantothenoyl-L-cysteine + diphosphate + CMP + H+ (EC 6.3.2.5; P-PANTOCYSLIG-RXN)
   enzyme: phosphopantothenoylcysteine synthetase, encoded by CSS0031031, CSS0048138, CSS0037064
2. H+ + (R)-4'-phosphopantothenoyl-L-cysteine => 4'-phosphopantetheine + CO2 (EC 4.1.1.36; P-PANTOCYSDECARB-RXN)
   enzyme: 4'-phosphopantothenoylcysteine decarboxylase, encoded by CSS0017851
3. H+ + 4'-phosphopantetheine + ATP => 3'-dephospho-CoA + diphosphate (EC 2.7.7.3; PANTEPADENYLYLTRAN-RXN)
   enzyme: pantetheine-phosphate adenylyltransferase, encoded by CSS0030971, CSS0019358, CSS0040556
4. 3'-dephospho-CoA + ATP => coenzyme A + ADP + H+ (EC 2.7.1.24; DEPHOSPHOCOAKIN-RXN)
   enzyme: dephospho-CoA kinase, encoded by CSS0036127, CSS0038127

Genes (9): CSS0031031, CSS0048138, CSS0037064, CSS0017851, CSS0030971, CSS0019358, CSS0040556, CSS0036127, CSS0038127

Identifier: COA-PWY
Synonyms: CoA biosynthesis
Pathway class: Coenzyme A Biosynthesis
Linked pathways: (R)-4'-phosphopantothenate -> phosphopantothenate biosynthesis I; 3'-dephospho-CoA -> citrate lyase activation
Evidence in the reference record: experimental

Summary (from the reference record of this pathway):
General background: Coenzyme A (CoA) is a cofactor of ubiquitous occurrence in plants, bacteria and animals needed in a large number of enzymatic reactions central to intermediary metabolism, including the oxidation of fatty acids, carbohydrates, and amino acids. Coenzyme A is the common acyl carrier in prokaryotic and eukaryotic cells required for a multitude of reactions for both biosynthetic and degradative pathways amongst others forming derivatives that are key intermediates in energy metabolism [PMID 16415216]. The biosynthesis of CoA is of equal importance with regard to its recognition as a target for antibacterial drug discovery and to the association of human neurodegenerative disorder with mutations in pantothenate kinase [PMID 15893380]. About the pathway: The biosynthesis of CoA is carried out from pantothenate in five enzymatic steps. All of the enzymes involved have been recently identified in Arabidopsis thaliana and the metabolic sequence confirmed in vitro by combining the recombinant enzymes [PMID 12860978]. Pantothenate kinase, the enzyme catalyzing the first step, phosphorylates 4'-phosphopantothenate to 4'-phosphopantothenate followed by the addition of cysteine resulting in the formation of (R)-4'-phospho-N-pantothenoylcysteine (PPC). PPC is decarboxylated in the next reaction to 4'-phosphopantetheine and then in two successive reactions converted to CoA by the enzymatic action of 4'-phosphopantetheine adenylyltransferase and dephospho-CoA kinase [PMID 12860978] [PMID 12614618]. The reactions in the biosynthetic route towards CoA parallel the reaction sequence obtained in bacteria but differ regarding the functionality of the involved enzymes. In plants every step is catalyzed by single monofunctional enzymes, whereas in bacteria and mammals bifunctional enzymes are employed [PMID 16415216].
